Organism: Allobosea vaviloviae. Proteins placed by automatic annotation (unreviewed entries).

Sub-pathway: IMP from hypoxanthine
Step 1 of 1: hypoxanthine phosphoribosyltransferase (EC 2.4.2.8). Genes: AE618_16020 (A0A0N1F5L0), BHK69_02110 (A0A1D7TWG6)
  IMP + diphosphate = hypoxanthine + 5-phospho-alpha-D-ribose 1-diphosphate [RHEA:17973]
  GMP + diphosphate = guanine + 5-phospho-alpha-D-ribose 1-diphosphate [RHEA:25424]

Pathway: IMP biosynthesis via salvage pathway (purine metabolism) in Allobosea vaviloviae.
